A KEGG organism pathway
Organism: Metapseudomonas furukawaii (Prokaryotes > Bacteria > other Gammaproteobacteria > Metapseudomonas)
Projected from a reference pathway through KEGG orthologs, so not all of it need apply to this organism.

Reactions
* Toluene => o-Cresol. Toluene + Oxygen + NADH + H+ <=> o-Cresol + NAD+ + H2O (R03560, EC 1.14.13.243). Catalysed by phenol/toluene 2-monooxygenase (NADH) P3/A3: dmpN (KF707C_6720); phenol/toluene 2-monooxygenase (NADH) P1/A1: dmpL (KF707C_6700); phenol/toluene 2-monooxygenase (NADH) P2/A2: dmpM (KF707C_6710); phenol/toluene 2-monooxygenase (NADH) P4/A4: dmpO (KF707C_6730); phenol/toluene 2-monooxygenase (NADH) P5/A5: dmpP (KF707C_6740); phenol/toluene 2-monooxygenase (NADH) P0/A0: dmpK (KF707C_6690).
* o-Cresol => 2,3-Dihydroxytoluene. o-Cresol + Oxygen + NADH + H+ <=> 2,3-Dihydroxytoluene + NAD+ + H2O (R03608, EC 1.14.13.243). Catalysed by phenol/toluene 2-monooxygenase (NADH) P3/A3: dmpN; phenol/toluene 2-monooxygenase (NADH) P1/A1: dmpL; phenol/toluene 2-monooxygenase (NADH) P2/A2: dmpM; phenol/toluene 2-monooxygenase (NADH) P4/A4: dmpO; phenol/toluene 2-monooxygenase (NADH) P5/A5: dmpP; phenol/toluene 2-monooxygenase (NADH) P0/A0: dmpK.
* 4-Cresol => 4-Hydroxybenzaldehyde. 4-Cresol + 4 Oxidized azurin + H2O <=> 4-Hydroxybenzaldehyde + 4 Reduced azurin + 4 H+ (R02675, EC 1.17.9.1). Catalysed by 4-cresol dehydrogenase (hydroxylating) flavoprotein subunit: KF707C_49570; 4-cresol dehydrogenase (hydroxylating) cytochrome subunit: KF707C_49550.
* 4-Hydroxybenzaldehyde => 4-Hydroxybenzoate. 4-Hydroxybenzaldehyde + NADP+ + H2O <=> 4-Hydroxybenzoate + NADPH + H+ (R01294, EC 1.2.1.96). Catalysed by 4-hydroxybenzaldehyde dehydrogenase (NADP+): KF707C_49540.
* 4-Methylcatechol => 3-Methyl-cis,cis-hexadienedioate. 4-Methylcatechol + Oxygen <=> 3-Methyl-cis,cis-hexadienedioate (R05299, EC 1.13.11.1). Catalysed by catechol 1,2-dioxygenase: KF707C_38510, KF707C_41460.
* 3-Methyl-cis,cis-hexadienedioate => 4-Methylmuconolactone. 4-Methylmuconolactone <=> 3-Methyl-cis,cis-hexadienedioate (R05300, EC 5.5.1.1). Catalysed by muconate cycloisomerase: KF707C_41480.
* 3-Methyl-cis,cis-hexadienedioate <=> 3-Methylmuconolactone (R09229, EC 5.5.1.1). Catalysed by muconate cycloisomerase: KF707C_41480.
* 3-Chloro-2-methyldienelactone => 3-Chloro-2-methylmaleylacetate. 3-Chloro-2-methyldienelactone + H2O <=> 3-Chloro-2-methylmaleylacetate (R09220, EC 3.1.1.45). Catalysed by carboxymethylenebutenolidase: KF707C_14560.
* 2-Chloro-5-methyl-cis-dienelactone => 2-Chloro-5-methylmaleylacetate. 2-Chloro-5-methyl-cis-dienelactone + H2O <=> 2-Chloro-5-methylmaleylacetate (R09222, EC 3.1.1.45). Catalysed by carboxymethylenebutenolidase: KF707C_14560.
* 2-Chloro-5-methylmaleylacetate => 5-Methylmaleylacetate. 2-Chloro-5-methylmaleylacetate + NADH + H+ <=> 5-Methylmaleylacetate + NAD+ + Hydrochloric acid (R09223, EC 1.3.1.32). Catalysed by maleylacetate reductase: KF707C_25950.
* 5-Methylmaleylacetate => 2-Methyl-3-oxoadipate. 5-Methylmaleylacetate + NADH + H+ <=> 2-Methyl-3-oxoadipate + NAD+ (R09224, EC 1.3.1.32). Catalysed by maleylacetate reductase: KF707C_25950.
* 2,4-Dimethylphenol => 4-Hydroxy-3-methylbenzaldehyde. 2,4-Dimethylphenol + 4 Oxidized azurin + H2O <=> 4-Hydroxy-3-methylbenzaldehyde + 4 Reduced azurin + 4 H+ (R11194, EC 1.17.9.1). Catalysed by 4-cresol dehydrogenase (hydroxylating) flavoprotein subunit: KF707C_49570; 4-cresol dehydrogenase (hydroxylating) cytochrome subunit: KF707C_49550.
* 4-Hydroxy-3-methylbenzaldehyde => 4-Hydroxy-3-methylbenzoate. 4-Hydroxy-3-methylbenzaldehyde + NADP+ + H2O <=> 4-Hydroxy-3-methylbenzoate + NADPH + H+ (R11195, EC 1.2.1.96). Catalysed by 4-hydroxybenzaldehyde dehydrogenase (NADP+): KF707C_49540.

Name of this pathway: Toluene degradation - Metapseudomonas furukawaii
KEGG pathway pfuw00623
Class: Metabolism > Xenobiotics biodegradation and metabolism
